Ubiquinone biosynthesis in Anthocerotibacter panamensis C109

Genome GCF_018389385.1 (Cyanobacteriota); 8 of 9 orthologous groups present.

- UbiC, Chorismate lyase (COG3161; EC 4.1.3.40): IL331_RS11945 (WP_218079616.1, 197 aa)
- UbiA, 4-hydroxybenzoate polyprenyltransferase (COG0382; EC 2.5.1.39): IL331_RS00635 (WP_218081226.1, 290 aa), IL331_RS02970 (WP_218081649.1, 288 aa), IL331_RS05655 (WP_245395601.1, 311 aa), IL331_RS08450 (WP_218082665.1, 319 aa)
- UbiD, 3-polyprenyl-4-hydroxybenzoate decarboxylase catalytic subunit (COG0043; EC 4.1.1.98): IL331_RS09465 (WP_218082861.1, 502 aa)
- UbiX, 3-polyprenyl-4-hydroxybenzoate decarboxylase partner subunit (COG0163; EC 2.5.1.129): IL331_RS12550 (WP_218079729.1, 218 aa)
- UbiH, 2-polyprenyl-6-methoxyphenol hydroxylase (COG0654; EC 1.14.13.240): IL331_RS07130 (WP_218082421.1, 547 aa)
- AarF, Probable protein kinase of UbiI (COG0661): IL331_RS02825 (WP_218081620.1, 565 aa), IL331_RS08815 (WP_218082734.1, 566 aa), IL331_RS09255 (WP_218082821.1, 614 aa)
- UbiG, 2-polyprenyl-6-hydroxyphenol methylase (COG2227; EC 2.1.1.222): IL331_RS03915 (WP_218081825.1, 253 aa), IL331_RS03995 (WP_218081841.1, 384 aa), IL331_RS15355 (WP_218080252.1, 243 aa), IL331_RS17695 (WP_218080684.1, 224 aa), IL331_RS17740 (WP_218080692.1, 264 aa)
- COQ4, Ubiquinone biosynthesis protein COQ4 (COG5031; EC 4.1.1.130): IL331_RS05940 (WP_218082198.1, 173 aa)
Not found in this genome: COQ7 (COG2941)
